Isopentenyl diphosphate biosynthesis via mevalonate pathway in Pichia membranifaciens

Class: Isoprenoid biosynthesis. Proteins placed by automatic annotation (unreviewed entries).

Sub-pathway: isopentenyl diphosphate from (R)-mevalonate
Step 1 of 3: mevalonate kinase (EC 2.7.1.36). Genes: PMKS-001598 (A0A1Q2YEY8)
  (R)-mevalonate + ATP = (R)-5-phosphomevalonate + ADP + H(+) [RHEA:17065]
Step 2 of 3: phosphomevalonate kinase (EC 2.7.4.2). Genes: PMKS-003887 (A0A1Q2YLE3)
  (R)-5-phosphomevalonate + ATP = (R)-5-diphosphomevalonate + ADP [RHEA:16341]
Step 3 of 3: diphosphomevalonate decarboxylase (EC 4.1.1.33). Genes: PMKS-003288 (A0A1Q2YJT6)
  (R)-5-diphosphomevalonate + ATP = isopentenyl diphosphate + ADP + CO2 + phosphate [RHEA:23732]
